DTTP biosynthesis in Legionella clemsonensis

Class: Pyrimidine metabolism. Proteins placed by automatic annotation (unreviewed entries).

Member: thymidylate synthase (EC 2.1.1.45). Genes: thyA (clem_14200, A0A222P691)
  dUMP + (6R)-5,10-methylene-5,6,7,8-tetrahydrofolate = 7,8-dihydrofolate + dTMP [RHEA:12104]
